Organism: Aspergillus fumigatus Af293. Proteins placed by automatic annotation (unreviewed entries).

Sub-pathway: L-alpha-aminoadipate from 2-oxoglutarate
Step 1 of 5: homocitrate synthase (EC 2.3.3.14). Genes: AFUA_4G10460 (Q4WPU2)
  acetyl-CoA + 2-oxoglutarate + H2O = (2R)-homocitrate + CoA + H(+) [RHEA:12929]

Sub-pathway: L-lysine from L-alpha-aminoadipate (fungal route)
Step 1 of 3: L-aminoadipate-semialdehyde dehydrogenase (EC 1.2.1.31); L-2-aminoadipate reductase (EC 1.2.1.95). Genes: AFUA_4G11240 (Q4WQ17)
  (S)-2-amino-6-oxohexanoate + NADP(+) + H2O = L-2-aminoadipate + NADPH + 2 H(+) [RHEA:12304]
  (S)-2-amino-6-oxohexanoate + NAD(+) + H2O = L-2-aminoadipate + NADH + 2 H(+) [RHEA:12308]
  (S)-2-amino-6-oxohexanoate + AMP + diphosphate + NADP(+) = L-2-aminoadipate + NADPH + ATP + H(+) [RHEA:46936]
Step 3 of 3: saccharopine dehydrogenase (NAD(+), L-lysine-forming) (EC 1.5.1.7). Genes: AFUA_3G11710 (Q4WY41)
  L-saccharopine + NAD(+) + H2O = L-lysine + 2-oxoglutarate + NADH + H(+) [RHEA:12440]

Pathway: L-lysine biosynthesis via AAA pathway (amino-acid biosynthesis) in Aspergillus fumigatus Af293.
